L-methionine biosynthesis via de novo pathway in Arachnia propionica

Class: Amino-acid biosynthesis. Proteins placed by automatic annotation (unreviewed entries).

Sub-pathway: L-homoserine from L-aspartate
Step 1 of 3: aspartate kinase (EC 2.7.2.4). Genes: lysC (NCTC12967_02756, A0A3N4D164)
  L-aspartate + ATP = 4-phospho-L-aspartate + ADP [RHEA:23776]
Step 2 of 3: aspartate-semialdehyde dehydrogenase (EC 1.2.1.11). Genes: asd (NCTC12967_00429, A0A3S4Y5H2)
  L-aspartate 4-semialdehyde + phosphate + NADP(+) = 4-phospho-L-aspartate + NADPH + H(+) [RHEA:24284]
Step 3 of 3: homoserine dehydrogenase (EC 1.1.1.3). Genes: hom (NCTC12967_01347, A0A3N4DJ76)
  L-homoserine + NAD(+) = L-aspartate 4-semialdehyde + NADH + H(+) [RHEA:15757]
  L-homoserine + NADP(+) = L-aspartate 4-semialdehyde + NADPH + H(+) [RHEA:15761]

Sub-pathway: L-methionine from L-homocysteine (MetH route)
Step 1 of 1: methionine synthase (EC 2.1.1.13). Genes: metH (NCTC12967_01567, A0A3S4UUQ4)
  (6S)-5-methyl-5,6,7,8-tetrahydrofolate + L-homocysteine = (6S)-5,6,7,8-tetrahydrofolate + L-methionine [RHEA:11172]

Sub-pathway: O-succinyl-L-homoserine from L-homoserine
Step 1 of 1: homoserine O-succinyltransferase (EC 2.3.1.46). Genes: metX (NCTC12967_01531, A0A448MYK5)
  L-homoserine + succinyl-CoA = O-succinyl-L-homoserine + CoA [RHEA:22008]
